Steroid biosynthesis - Ciona intestinalis (yellow sea squirt)
KEGG pathway cin00100
Organism: Ciona intestinalis (yellow sea squirt) (Eukaryotes > Animals > other Chordates > Tunicates)
Genes are placed on KEGG's reference pathway by orthology. The organism may not use every step.
Class: Metabolism > Lipid metabolism

Reactions:
Delta7-Avenasterol => 5-Dehydroavenasterol. Delta7-Avenasterol + 2 Ferrocytochrome b5 + Oxygen + 2 H+ <=> 5-Dehydroavenasterol + 2 Ferricytochrome b5 + 2 H2O (R07486, EC 1.14.19.20). Catalysed by Delta7-sterol 5-desaturase: 100175543.
5-Dehydroavenasterol <=> Isofucosterol (R07487, EC 1.3.1.21). Catalysed by 7-dehydrocholesterol reductase: 100176643.
Isofucosterol => beta-Sitosterol. Isofucosterol + NADPH + H+ <=> beta-Sitosterol + NADP+ (R07488, EC 1.3.1.-). Catalysed by Delta24-sterol reductase: 100181233, 100187505.
Episterol => 5-Dehydroepisterol. Episterol + 2 Ferrocytochrome b5 + Oxygen + 2 H+ <=> 5-Dehydroepisterol + 2 Ferricytochrome b5 + 2 H2O (R07491, EC 1.14.19.20). Catalysed by Delta7-sterol 5-desaturase: 100175543.
5-Dehydroepisterol <=> 24-Methylenecholesterol (R07492, EC 1.3.1.21). Catalysed by 7-dehydrocholesterol reductase: 100176643.
24-Methylenecholesterol => Campesterol. 24-Methylenecholesterol + NADPH + H+ <=> Campesterol + NADP+ (R07493, EC 1.3.1.-). Catalysed by Delta24-sterol reductase: 100181233, 100187505.
4,4-Dimethyl-5alpha-cholesta-8,14,24-trien-3beta-ol => 14-Demethyllanosterol. 14-Demethyllanosterol + NADP+ <=> 4,4-Dimethyl-5alpha-cholesta-8,14,24-trien-3beta-ol + NADPH + H+ (R05639, EC 1.3.1.70). Catalysed by Delta14-sterol reductase (lamin-B receptor): 100186956.
3-Keto-4-methylzymosterol => 4alpha-Methylzymosterol. 3-Keto-4-methylzymosterol + NADPH + H+ <=> 4alpha-Methylzymosterol + NADP+ (R07495, EC 1.1.1.270). Catalysed by 17beta-estradiol 17-dehydrogenase / 3beta-hydroxysteroid 3-dehydrogenase: 100180521.
Zymosterone => Zymosterol. Zymosterone + NADPH + H+ <=> Zymosterol + NADP+ (R12405, EC 1.1.1.270). Catalysed by 17beta-estradiol 17-dehydrogenase / 3beta-hydroxysteroid 3-dehydrogenase: 100180521.
Zymosterol <=> 5alpha-Cholest-8-en-3beta-ol. Zymosterol + NADPH + H+ <=> 5alpha-Cholest-8-en-3beta-ol + NADP+ (R07498, EC 1.3.1.72). Catalysed by Delta24-sterol reductase: 100181233, 100187505.
Lathosterol => 7-Dehydrocholesterol. Lathosterol + 2 Ferrocytochrome b5 + Oxygen + 2 H+ <=> 7-Dehydrocholesterol + 2 Ferricytochrome b5 + 2 H2O (R07215, EC 1.14.19.20). Catalysed by Delta7-sterol 5-desaturase: 100175543.
7-Dehydrocholesterol => Cholesterol. Cholesterol + NAD+ <=> 7-Dehydrocholesterol + NADH + H+ (R01451, EC 1.3.1.21). Catalysed by 7-dehydrocholesterol reductase: 100176643.
7-Dehydrocholesterol => Cholesterol. Cholesterol + NADP+ <=> 7-Dehydrocholesterol + NADPH + H+ (R01456, EC 1.3.1.21). Catalysed by 7-dehydrocholesterol reductase: 100176643.
Episterol => 5,7,24(28)-Ergostatrienol. Episterol + 2 Ferrocytochrome b5 + Oxygen + 2 H+ <=> 5,7,24(28)-Ergostatrienol + 2 Ferricytochrome b5 + 2 H2O (R07505). Catalysed by Delta7-sterol 5-desaturase: 100175543.
24-Methylenecholesterol => 24-epi-Campesterol. 24-Methylenecholesterol + NADPH + H+ <=> 24-epi-Campesterol + NADP+ (R11096, EC 1.3.1.-). Catalysed by Delta24-sterol reductase: 100181233, 100187505.
Lanosterol <=> 24,25-Dihydrolanosterol. Lanosterol + NADPH + H+ <=> 24,25-Dihydrolanosterol + NADP+ (R03689, EC 1.3.1.72). Catalysed by Delta24-sterol reductase: 100181233, 100187505.
14-Demethyllanosterol <=> 4,4-Dimethyl-5alpha-cholesta-8-en-3beta-ol. 14-Demethyllanosterol + NADPH + H+ <=> 4,4-Dimethyl-5alpha-cholesta-8-en-3beta-ol + NADP+ (R07499, EC 1.3.1.72). Catalysed by Delta24-sterol reductase: 100181233, 100187505.
7-Dehydrodesmosterol <=> 7-Dehydrocholesterol. 7-Dehydrodesmosterol + NADPH + H+ <=> 7-Dehydrocholesterol + NADP+ (R07507, EC 1.3.1.72). Catalysed by Delta24-sterol reductase: 100181233, 100187505.
Lathosterol <=> 5alpha-Cholesta-7,24-dien-3beta-ol. Lathosterol + NADP+ <=> 5alpha-Cholesta-7,24-dien-3beta-ol + NADPH + H+ (R05703, EC 1.3.1.72). Catalysed by Delta24-sterol reductase: 100181233, 100187505.
Cholesterol <=> Desmosterol. Cholesterol + NADP+ <=> Desmosterol + H+ + NADPH (R01457, EC 1.3.1.72). Catalysed by Delta24-sterol reductase: 100181233, 100187505.
Cholesterol ester => Cholesterol. Cholesterol ester + H2O <=> Cholesterol + Fatty acid (R01462, EC 3.1.1.13). Catalysed by lysosomal acid lipase/cholesteryl ester hydrolase: 100180265, 104266242.

Compounds on the reference map, across all species:
Cholesterol; trans,trans-Farnesyl diphosphate; Squalene; (S)-2,3-Epoxysqualene; 7-Dehydrocholesterol; Lathosterol; Calcidiol; Calcitriol; Ergosterol; Lanosterol; beta-Sitosterol; Campesterol; Desmosterol; Cycloartenol; Obtusifoliol; Cycloeucalenol; Cholesterol ester; Presqualene diphosphate; 5alpha-Cholest-8-en-3beta-ol; Fecosterol; 4alpha-Methylzymosterol; 7-Dehydrodesmosterol; 14-Demethyllanosterol; 24,25-Dihydrolanosterol; Zymosterol; 5alpha-Cholesta-7,24-dien-3beta-ol; Ergosta-5,7,22,24(28)-tetraen-3beta-ol; Vitamin D2; Stigmasterol; Vitamin D3; Secalciferol; Brassicasterol; Isofucosterol; 24-Methylidenecycloartanol; 4,4-Dimethyl-5alpha-cholesta-8,14,24-trien-3beta-ol; 4alpha-Methyl-5alpha-ergosta-8,14,24(28)-trien-3beta-ol; 24-Methylenelophenol; 24-Ethylidenelophenol; 4alpha-Methylfecosterol; Episterol; 5-Dehydroepisterol; 24-Methylenecholesterol; Delta7-Avenasterol; 5-Dehydroavenasterol; 4alpha-Methylzymosterol-4-carboxylate; 3-Keto-4-methylzymosterol; 4,4-Dimethyl-5alpha-cholesta-8-en-3beta-ol; Calcitetrol; 24-epi-Campesterol; 4alpha-Carboxy-5alpha-cholesta-8,24-dien-3beta-ol; 3beta-Hydroxy-4beta,14alpha-dimethyl-9beta,19-cyclo-5alpha-ergost-24(24(1))-en-4alpha-carboxylate; 3beta-Hydroxyergosta-7,24(24(1))-dien-4alpha-carboxylate; 4alpha-Carboxy-stigmasta-7,24(24(1))-dien-3beta-ol; Cycloeucalenone; Episterone; Avenastenone; Zymosterone

Related pathways:
Terpenoid backbone biosynthesis
